Organism: Vibrio toranzoniae. Proteins placed by automatic annotation (unreviewed entries).

Sub-pathway: 7,8-dihydroneopterin triphosphate from GTP
Step 1 of 1: GTP cyclohydrolase I (EC 3.5.4.16). Genes: folE (APQ14_17290, A0A109D5B4), folE (APQ14_06325, A0A109D9F3)
  GTP + H2O = 7,8-dihydroneopterin 3'-triphosphate + formate + H(+) [RHEA:17473]

Pathway: 7,8-dihydroneopterin triphosphate biosynthesis (cofactor biosynthesis) in Vibrio toranzoniae.
